L-asparagine degradation I

Organism: Amaranthus hypochondriacus
Source: AhypochondriacusCyc enzyme list, placed on PMN pathways by enzyme name (computationally predicted pathway/genome database)

Reactions in order:
1. L-asparagine + H2O => L-aspartate + ammonium (EC 3.5.1.38, 3.5.1.1; ASPARAGHYD-RXN; location: periplasm (sensu Gram-negative Bacteria), cytosol)
   enzyme: asparaginase, encoded by AH013907, AH017465, AH002903
   enzyme: L-asparaginase, encoded by AH012163, AH009243

Genes (5): AH013907, AH017465, AH012163, AH009243, AH002903

Identifier: ASPARAGINE-DEG1-PWY
Pathway class: L-asparagine Degradation
Evidence in the reference record: experimental

Summary (from the reference record of this pathway):
Asparagine is the first amino acid discovered in plants. It is the major nitrogen transport and storage compound. In plants, asparagine is further metabolized in two routes, via asparaginase (see asparagine degradation I) or asparagine aminotransferase (see asparagine degradation II). Studies in pea suggested that the predominant route differs in different tissues. The asparaginase pathway predominates in seeds, whereas the aminotransferase pathway predominates in leaves. In the asparaginase pathway, as depicted here, asparagine is deaminated to release aspartate and ammonia. The liberated ammonia is reassimilated and utilized in synthesis of all nitrogen-containing-compounds of the cell and in particular the amino acids. In plants, there is no evidence that the other product aspartate is further metabolized to phosphoenolpyruvate as depicted in the MetaCyc human pathway (asparagine degradation I).
